Glycogen biosynthesis in Clostridium colicanis DSM 13634

Class: Glycan biosynthesis. Proteins placed by automatic annotation (unreviewed entries).

Member: glucose-1-phosphate adenylyltransferase (EC 2.7.7.27). Genes: glgC (CLCOL_08780, A0A151AQG2)
  alpha-D-glucose 1-phosphate + ATP + H(+) = ADP-alpha-D-glucose + diphosphate [RHEA:12120]
Member: starch synthase (EC 2.4.1.21). Genes: glgA_2 (CLCOL_19090, A0A151ALY7)
  [(1->4)-alpha-D-glucosyl](n) + ADP-alpha-D-glucose = [(1->4)-alpha-D-glucosyl](n+1) + ADP + H(+) [RHEA:18189]
